Gluconeogenesis in Kaistella chaponensis

Class: Carbohydrate biosynthesis. Proteins placed by automatic annotation (unreviewed entries).

Member: glucose-6-phosphate isomerase (EC 5.3.1.9). Genes: pgi (SAMN05421789_104105, A0A1N7L0A2)
  alpha-D-glucose 6-phosphate = beta-D-fructose 6-phosphate [RHEA:11816]
Member: triose-phosphate isomerase (EC 5.3.1.1). Genes: tpiA (SAMN05421789_10336, A0A1N7K5U9)
  D-glyceraldehyde 3-phosphate = dihydroxyacetone phosphate [RHEA:18585]
Member: phosphoenolpyruvate carboxykinase (ATP) (EC 4.1.1.49). Genes: pckA (SAMN05421789_108114, A0A1N7MEF7)
  oxaloacetate + ATP = phosphoenolpyruvate + ADP + CO2 [RHEA:18617]
